EIF5A hypusination in Melanomma pulvis-pyrius CBS 109.77

Class: Protein modification. Proteins placed by automatic annotation (unreviewed entries).

Member: deoxyhypusine monooxygenase (EC 1.14.99.29). Genes: LIA1 (K505DRAFT_285602, A0A6A6WWV1)
  [eIF5A protein]-deoxyhypusine + AH2 + O2 = [eIF5A protein]-hypusine + A + H2O [RHEA:14101]
